L-arginine biosynthesis in Kocuria sediminis

Class: Amino-acid biosynthesis. Proteins placed by automatic annotation (unreviewed entries).

Sub-pathway: N(2)-acetyl-L-ornithine from L-glutamate
Step 1 of 4: amino-acid N-acetyltransferase (EC 2.3.1.1); glutamate N-acetyltransferase (EC 2.3.1.35). Genes: argJ (GMA12_10495, A0A6N8GMT1)
  L-glutamate + acetyl-CoA = N-acetyl-L-glutamate + CoA + H(+) [RHEA:24292]
  N(2)-acetyl-L-ornithine + L-glutamate = N-acetyl-L-glutamate + L-ornithine [RHEA:15349]
Step 2 of 4: acetylglutamate kinase (EC 2.7.2.8). Genes: argB (GMA12_10490, A0A6N8GKB7)
  N-acetyl-L-glutamate + ATP = N-acetyl-L-glutamyl 5-phosphate + ADP [RHEA:14629]
Step 3 of 4: N-acetyl-gamma-glutamyl-phosphate reductase (EC 1.2.1.38). Genes: argC (GMA12_10500, A0A6N8GKY1)
  N-acetyl-L-glutamate 5-semialdehyde + phosphate + NADP(+) = N-acetyl-L-glutamyl 5-phosphate + NADPH + H(+) [RHEA:21588]

Sub-pathway: carbamoyl phosphate from bicarbonate
Step 1 of 1: carbamoyl-phosphate synthase (glutamine-hydrolyzing) (EC 6.3.5.5). Genes: carA (GMA12_06270, A0A6N8GHX7)
  hydrogencarbonate + L-glutamine + 2 ATP + H2O = carbamoyl phosphate + L-glutamate + 2 ADP + phosphate + 2 H(+) [RHEA:18633]
  L-glutamine + H2O = L-glutamate + NH4(+) [RHEA:15889]
Step 1 of 1: carbamoyl-phosphate synthase (glutamine-hydrolyzing) (EC 6.3.5.5); carbamoyl-phosphate synthase (ammonia) (EC 6.3.4.16). Genes: carB (GMA12_06265, A0A6N8GP76)
  hydrogencarbonate + L-glutamine + 2 ATP + H2O = carbamoyl phosphate + L-glutamate + 2 ADP + phosphate + 2 H(+) [RHEA:18633]
  hydrogencarbonate + NH4(+) + 2 ATP = carbamoyl phosphate + 2 ADP + phosphate + 2 H(+) [RHEA:18029]

Sub-pathway: L-arginine from L-ornithine and carbamoyl phosphate
Step 2 of 3: argininosuccinate synthase (EC 6.3.4.5). Genes: argG (GMA12_10450, A0A6N8GKX2)
  L-citrulline + L-aspartate + ATP = 2-(N(omega)-L-arginino)succinate + AMP + diphosphate + H(+) [RHEA:10932]
Step 3 of 3: argininosuccinate lyase (EC 4.3.2.1). Genes: argH (GMA12_10445, A0A6N8GMR9)
  2-(N(omega)-L-arginino)succinate = fumarate + L-arginine [RHEA:24020]

Not placed at a step:
Other members. Genes: argR (GMA12_10475, A0A6N8GQK9)
